A KEGG organism pathway
Organism: Ehrlichia muris (Prokaryotes > Bacteria > Alphaproteobacteria > Ehrlichia)
The steps and any description are KEGG's general ones. This genome's genes are matched to them by orthology.

Reaction sequence 1 (genes listed for only part of it):
Step 1: Acetyl-CoA + Oxaloacetate <=> Citrate. Citrate + CoA <=> Acetyl-CoA + H2O + Oxaloacetate (R00351, EC 2.3.3.1). Catalysed by citrate synthase: gltA (EMUR_00290).
Step 2: Citrate <=> cis-Aconitate. Citrate <=> cis-Aconitate + H2O (R01325, EC 4.2.1.3). Catalysed by aconitate hydratase: acnA (EMUR_04210).
Step 3: cis-Aconitate <=> Isocitrate. Isocitrate <=> cis-Aconitate + H2O (R01900, EC 4.2.1.3). Catalysed by aconitate hydratase: acnA.
Step 4: Isocitrate => Glyoxylate. Reaction R00479. No gene is listed for this step.
Step 5: Acetyl-CoA + Glyoxylate => (S)-Malate. Reaction R00472 or R00473 then R10612. No gene is listed for this step.
Step 6: (S)-Malate <=> Oxaloacetate. (S)-Malate + NAD+ <=> Oxaloacetate + NADH + H+ (R00342, EC 1.1.1.37). Catalysed by malate dehydrogenase: EMUR_02160.

Further reactions:
* Propanoyl-CoA => (S)-Methylmalonyl-CoA. ATP + Propanoyl-CoA + HCO3- <=> ADP + Orthophosphate + (S)-Methylmalonyl-CoA (R01859, EC 6.4.1.3). Catalysed by propionyl-CoA carboxylase alpha subunit: EMUR_02835; propionyl-CoA carboxylase beta subunit: EMUR_02320.
* 2-Phosphoglycolate => Glycolate. 2-Phosphoglycolate + H2O <=> Glycolate + Orthophosphate (R01334, EC 3.1.3.18). Catalysed by phosphoglycolate phosphatase: EMUR_03525.
* Glycine => L-Serine. 5,10-Methylenetetrahydrofolate + Glycine + H2O <=> Tetrahydrofolate + L-Serine (R00945, EC 2.1.2.1). Catalysed by glycine hydroxymethyltransferase: EMUR_03630.
* Glycine => Ammonia. Glycine + Tetrahydrofolate + NAD+ <=> 5,10-Methylenetetrahydrofolate + Ammonia + CO2 + NADH + H+ (R01221, EC 1.4.1.27). Catalysed by dihydrolipoyl dehydrogenase: EMUR_00665, EMUR_02730.
* L-Glutamate => L-Glutamine. ATP + L-Glutamate + Ammonia <=> ADP + Orthophosphate + L-Glutamine (R00253, EC 6.3.1.2). Catalysed by glutamine synthetase: glnA (EMUR_00225), EMUR_00695.

The pathway described above: Glyoxylate and dicarboxylate metabolism - Ehrlichia muris
KEGG pathway emr00630
Class: Metabolism > Carbohydrate metabolism
